Degradation of flavonoids - Neotabrizicola shimadae
KEGG pathway nsm00946
Organism: Neotabrizicola shimadae (Prokaryotes > Bacteria > Alphaproteobacteria > Neotabrizicola)
The steps and any description are KEGG's general ones. This genome's genes are matched to them by orthology.
Class: Metabolism > Biosynthesis of other secondary metabolites

[Reactions]
Daidzin => Daidzein. Daidzin + H2O <=> Daidzein + beta-D-Glucose (R13051, EC 3.2.1.21). Catalysed by beta-glucosidase: JO391_13180; beta-glucosidase: JO391_08515.
Genistin => Genistein. Genistin + H2O <=> Genistein + beta-D-Glucose (R13052, EC 3.2.1.21). Catalysed by beta-glucosidase: JO391_13180; beta-glucosidase: JO391_08515.
Rutin => Isoquercitrin. Rutin + H2O <=> Isoquercitrin + beta-L-Rhamnose (R13063, EC 3.2.1.40). Catalysed by alpha-L-rhamnosidase: JO391_10730.
Isoquercitrin => Quercetin. Isoquercitrin + H2O <=> Quercetin + beta-D-Glucose (R13065, EC 3.2.1.21). Catalysed by beta-glucosidase: JO391_13180; beta-glucosidase: JO391_08515.
Naringin => Naringenin 7-O-beta-D-glucoside. Naringin + H2O <=> Naringenin 7-O-beta-D-glucoside + beta-L-Rhamnose (R13064, EC 3.2.1.40). Catalysed by alpha-L-rhamnosidase: JO391_10730.
Naringenin 7-O-beta-D-glucoside => Naringenin. Naringenin 7-O-beta-D-glucoside + H2O <=> Naringenin + beta-D-Glucose (R13081, EC 3.2.1.21). Catalysed by beta-glucosidase: JO391_13180; beta-glucosidase: JO391_08515.
